Organism: Xanthomonas oryzae pv. oryzae PXO99A. Proteins placed by automatic annotation (unreviewed entries).

Other members. Genes: efp (PXO_00382, A0A0K0GJK3)

Pathway: polypeptide chain elongation (protein biosynthesis) in Xanthomonas oryzae pv. oryzae PXO99A.
